EMBL GEMs Lactobacillus acetotolerans NBRC 13120: Carbohydrates and related molecules
Organism: Lactobacillus acetotolerans NBRC 13120
10 reactions and 7 genes.
The model file names no subsystems; reactions are grouped by the subsystem or pathway that their identifiers have in BiGG, VMH, KEGG or MetaCyc, so a group may be only a fragment of its pathway.

reaction | equation | compartment | EC | gene rule | PMID
ARABRr: Arabinose reductase | L-Arabinose + H+ + NADPH <=> NADP+ + L Arabinitol | cytosol | 1.1.1.2, 1.1.1.21 | WP_060459032.1 | -
BG_CELLB: Beta glucosidase  cellobiose | H2O + Cellobiose => 2 D-Glucose | extracellular space | 3.2.1.21, 3.2.1.74 | WP_060459706.1 | -
BG_MADG: Beta glucosidase  methyl alpha D glucoside | H2O + Alpha Methyl D glucoside => D-Glucose + Methanol | extracellular space | 3.2.1.21 | WP_060459706.1 | -
BG_MBDG: Beta glucosidase | H2O + Beta Methylglucoside => D-Glucose + Methanol | extracellular space | 3.2.1.21 | WP_060459706.1 | -
GLXCBL: Glyoxalate carboligase | 2 Glyoxylate + H+ => CO2 + 2 Hydroxy 3 oxopropanoate | cytosol | 4.1.1.47 | WP_060459869.1 | -
HOXPRx: 2 hydroxy 3 oxopropionate reductase  NAD | (R)-Glycerate + NAD+ <=> H+ + NADH + 2 Hydroxy 3 oxopropanoate | cytosol | 1.1.1, 1.1.1.60 | - | -
GNKr: Gluconokinase | ATP + D Gluconate => 6-Phospho-D-gluconate + ADP + H+ | cytosol | 2.7.1.12 | WP_060459238.1 | -
MLTG6: Maltodextrin glucosidase  dextrin | 2 H2O + Dextrin => 2 D-Glucose | cytosol | - | LA749_RS01740 [WP_056970305_1] | -
PGMT_B: B phosphoglucomutase | Beta D glucose 6 phosphate <=> Beta D Glucose 1 phosphate | cytosol | 5.4.2.6 | WP_060459799.1 | -
S6PG: Salicin 6 phosphate glucohydrolase | H2O + Salicin 6-phosphate => D-Glucose 6-phosphate + 2 Hydroxymethyl phenol | cytosol | 3.2.1.86 | WP_060459146.1 | -

Genes: WP_060459032.1, WP_060459706.1, WP_060459869.1, WP_060459238.1, LA749_RS01740, WP_060459799.1, WP_060459146.1